Organism: Azospirillum palustre. Proteins placed by automatic annotation (unreviewed entries).

Sub-pathway: menaquinol from 1,4-dihydroxy-2-naphthoate
Step 2 of 2: demethylmenaquinone methyltransferase (EC 2.1.1.163); 2-methoxy-6-polyprenyl-1,4-benzoquinol methylase (EC 2.1.1.201). Genes: ubiE (CRT60_33530, A0A2B8BAU4)
  a 2-demethylmenaquinol + S-adenosyl-L-methionine = a menaquinol + S-adenosyl-L-homocysteine + H(+) [RHEA:42640]
  a 2-methoxy-6-(all-trans-polyprenyl)benzene-1,4-diol + S-adenosyl-L-methionine = a 5-methoxy-2-methyl-3-(all-trans-polyprenyl)benzene-1,4-diol + S-adenosyl-L-homocysteine + H(+) [RHEA:28286]

Pathway: menaquinone biosynthesis (quinol/quinone metabolism) in Azospirillum palustre.
